# Neuroactive ligand signaling - Microtus oregoni (creeping vole)
KEGG pathway morg04082
Organism: Microtus oregoni (creeping vole) (Eukaryotes > Animals > Mammals > Rodents)
Genes are placed on KEGG's reference pathway by orthology. The organism may not use every step.
Class: Environmental Information Processing > Signaling molecules and interaction

[Interactions and regulation (reference wiring, genes placed by orthology)]
L-Glutamate is linked to Grm1/Grm5, Grm2 group (Grm2, Grm4, Grm6, Grm7, Grm8), Grin3a group (Grin3a, Grin3b, Grin1, Grin2a, Grin2b, Grin2c, Grin2d), Gria1 group (Gria1, Gria2, Gria3, Gria4), Grik1 group (Grik1, Grik2, Grik3, Grik4, Grik5) and Slc1a1 group (Slc1a1, Slc1a2, Slc1a3, Slc1a6, Slc1a7) (relation type not given).
Grm1/Grm5 activates Gnaq and Gnas/121440831 [GNAS].
Gnaq activates Plcb3 group (Plcb3, Plcb1, Plcb4, Plcb2).
Plcb3 group is linked to Prkca/Prkcb/Prkcg via Diacylglycerol.
Gnas/121440831 [GNAS] activates Adcy1 group (Adcy1, Adcy2, Adcy5, Adcy6, Adcy7, Adcy8, Adcy9, Adcy4, 121439713 [ADCY3], 121439725 [ADCY3]).
Adcy1 group is linked to Prkacb/Prkaca via 3',5'-Cyclic AMP.
Grm2 group activates Gnb5 group (Gnb5, Gnai3, Gnai2, Gnao1, Gnb2, Gnb3, Gng3, Gng4, Gng5, Gng7, Gng10, Gng11, Gngt1, Gngt2, Gng13, Gng2, Gng12, Gng14, Gnb4, Gng8, 121434752 [GNAI], 121437910 [GNAI], 121458947 [GNAI], 121441334 [GNB1], 121443529 [GNB1], 121448045 [GNB1], 121432656 [GNG4], 121452966 [GNG5], 121447476 [GNG11], 121462469 [GNG13]).
Gnb5 group inhibits Adcy2 group (Adcy1, Adcy2, Adcy5, Adcy6, Adcy7, Adcy8, Adcy9, Adcy4, 121439713 [ADCY3], 121439725 [ADCY3], 121458405 [GABRR]).
Calcium cation/Sodium cation is linked to Grin3a group (relation type not given).
Sodium cation is linked to Gria1 group (relation type not given).
L-Adrenaline/L-Noradrenaline is linked to Adra1d/Adra1b/Adra1a, Adrb1/Adrb2/121445293 [ADRB2], Adra2a group (Adra2a, 121465768 [ADRA2B], 121436591 [ADRA2C], 121459886 [ADRA2C]) and Slc6a2 (relation type not given).
Adra1d/Adra1b/Adra1a activates Gna11/Gnaq.
Gna11/Gnaq activates Plcb3 group.
Adra2a group activates Gnb5 group.
Gnb5 group inhibits Adcy1 group.
Adrb1/Adrb2/121445293 [ADRB2] activates Gnas/121440831 [GNAS].
L-Adrenaline/L-Noradrenaline is linked to Slc18a2/Slc18a1 (relation type not given).
Sodium cation/Calcium cation is linked to Grik1 group (relation type not given).
L-Glutamate is linked to Slc17a7/Slc17a6/Slc17a8 (relation type not given).
Histamine is linked to Hrh1, Hrh2 and Hrh3 (relation type not given).
Hrh3 activates Gnb5 group.
Hrh2 activates Gnas/121440831 [GNAS].
Hrh1 activates Gna11/Gnaq.
Histamine is linked to Slc18a2/Slc18a1 (relation type not given).
4-Aminobutanoate is linked to Gabbr1/Gabbr2, Gabra3 group (Gabra3, Gabra5, Gabra4, Gabra2, Gabra1, Gabra6, Gabrb3, Gabrb1, Gabrb2, Gabrg3, Gabrg1, Gabrg2, Gabrp, 121458405 [GABRR], 121440443 [GABRA], 121440235 [GABRE], 121440466 [GABRE]) and Slc6a1 group (Slc6a1, Slc6a11, Slc6a12, Slc6a13) (relation type not given).
Gabbr1/Gabbr2 activates Gnb5 group.
Glycine is linked to Glra1/Glrb/Glra3 and Slc6a9/Slc6a5 (relation type not given).
Cl- is linked to Glra1/Glrb/Glra3 (relation type not given).
4-Aminobutanoate is linked to Slc32a1 (relation type not given).
ATP/ADP/UTP is linked to P2ry1 group (P2ry1, P2ry2, P2ry6, P2ry11) (relation type not given).
P2ry1 group activates Gna11/Gnaq.
ATP is linked to P2ry11 (relation type not given).
P2ry11 activates Gnas/121440831 [GNAS].
Acetylcholine is linked to Chrm1/Chrm3/Chrm5, Chrm2/Chrm4 and Chrna3 group (Chrna3, Chrna4, Chrna7, Chrnb2, Chrnb4, Chrna6) (relation type not given).
Chrm2/Chrm4 activates Gnb5 group.
Chrm1/Chrm3/Chrm5 activates Gna11/Gnaq.
Glycine is linked to Slc32a1 (relation type not given).
ADP/UDP-glucose is linked to P2ry13/P2ry12/P2ry14 (relation type not given).
P2ry13/P2ry12/P2ry14 activates Gnb5 group.
ATP is linked to P2rx2 group (P2rx2, P2rx4, P2rx5, P2rx6) (relation type not given).
ATP is linked to Adora1 (relation type not given).
Adora1 activates Gnas/121440831 [GNAS].
Adenosine is linked to Adora2a/Adora2b (relation type not given).
Adora2a/Adora2b activates Gnb5 group.
Sodium cation/Calcium cation is linked to P2rx2 group (relation type not given).
Ache is linked to Chat via Choline.
Chat is linked to Slc18a3 via Acetylcholine.
Sodium cation/Calcium cation is linked to Chrna3 group (relation type not given).
ATP is linked to Slc17a9 (relation type not given).
Dopamine is linked to Drd1/121444491 [DRD1], Drd5, Drd2/Drd3/Drd4 and Slc6a3 (relation type not given).
Drd1/121444491 [DRD1] activates Gnaq.
Drd2/Drd3/Drd4 activates Gnb5 group.
Gnb5 group inhibits Adcy5.
Drd5 activates Gnal/Gnas/121440831 [GNAS].
Gnal/Gnas/121440831 [GNAS] activates Adcy5.
Adcy5 is linked to Prkacb/Prkaca via 3',5'-Cyclic AMP.
Dopamine is linked to Slc18a2/Slc18a1 (relation type not given).
Agrp inhibits Mc3r/Mc4r.
Mc3r/Mc4r activates Gnas/121440831 [GNAS].
Pdyn activates Ogfr group (Ogfr, Ogfrl1, Oprd1, Oprk1, Oprl1, Oprm1).
Ogfr group activates Gnb5 group.
Tac4/Tac1 activates Tacr1.
Tacr1 activates Gna11/Gnaq.
Serotonin is linked to Htr2b group (Htr2b, Htr2a, 121441075 [HTR2], 121441141 [HTR2]), Htr6/Htr7/121445538 [HTR4], Htr1d group (Htr1d, Htr1a, Htr1f, Htr1b, Htr5a, 121446509 [HTR5]), Htr3a/Htr3b and Slc6a4 (relation type not given).
Htr1d group activates Gnb5 group.
Htr6/Htr7/121445538 [HTR4] activates Gnas/121440831 [GNAS].
Htr2b group activates Gna11/Gnaq.
Tac1 activates Tacr2.
Tacr2 activates Gna11/Gnaq.
Tac3 activates Tacr3.
Tacr3 activates Gna11/Gnaq.
Sodium cation is linked to Htr3a/Htr3b (relation type not given).
Serotonin is linked to Slc18a2/Slc18a1 (relation type not given).

[Genes]
Chat (121455245): choline O-acetyltransferase [K00623; EC 2.3.1.6]
Ache (121446338): acetylcholinesterase [K01049; EC 3.1.1.7]
Prkca (121436286): protein kinase C alpha type [K02677; EC 2.7.11.13]
Chrm1 (121454270): muscarinic acetylcholine receptor M1 [K04129]
Chrm2 (121463333): muscarinic acetylcholine receptor M2 [K04130]
Chrm3 (121432688): muscarinic acetylcholine receptor M3 [K04131]
Chrm4 (121437584): muscarinic acetylcholine receptor M4 [K04132]
Chrm5 (121465668): muscarinic acetylcholine receptor M5 [K04133]
Adra1a (121456940): alpha-1A adrenergic receptor isoform X1 [K04135]
Adra1b (121464035): adrenergic receptor alpha-1B [K04136]
Adra1d (121460439): adrenergic receptor alpha-1D [K04137]
Adra2a (121454408): adrenergic receptor alpha-2A [K04138]
121465768: alpha-2B adrenergic receptor-like [K04139]
121436591: alpha-2C adrenergic receptor [K04140]
121459886: alpha-2C adrenergic receptor [K04140]
Adrb1 (121454690): adrenergic receptor beta-1 [K04141]
Adrb2 (121440644): adrenergic receptor beta-2 [K04142]
121445293: adrenergic receptor beta-2 [K04142]
121444491: D(1A) dopamine receptor [K04144]
Drd1 (121453616): D(1A) dopamine receptor [K04144]
Drd2 (121438300): D(2) dopamine receptor isoform X1 [K04145]
Drd3 (121461963): D(3) dopamine receptor isoform X1 [K04146]
Drd4 (121458134): D(4) dopamine receptor [K04147]
Hrh1 (121438676): histamine receptor H1 [K04149]
Hrh2 (121453146): histamine receptor H2 [K04150]
Hrh3 (121440887): histamine receptor H3 [K04151]
Htr1d (121448547): 5-hydroxytryptamine receptor 1 [K04153]
Htr1a (121455987): 5-hydroxytryptamine receptor 1 [K04153]
Htr1f (121465357): 5-hydroxytryptamine receptor 1 [K04153]
Htr1b (121466129): 5-hydroxytryptamine receptor 1 [K04153]
121441075: 5-hydroxytryptamine receptor 2 [K04157]
121441141: 5-hydroxytryptamine receptor 2 [K04157]
Htr2b (121447133): 5-hydroxytryptamine receptor 2 [K04157]
Htr2a (121462000): 5-hydroxytryptamine receptor 2 [K04157]
121445538: 5-hydroxytryptamine receptor 4-like [K04160]
Htr5a (121440065): 5-hydroxytryptamine receptor 5 [K04161]
121446509: 5-hydroxytryptamine receptor 5 [K04161]
Htr6 (121448387): 5-hydroxytryptamine receptor 6 [K04162]
Htr7 (121454248): 5-hydroxytryptamine receptor 7 [K04163]
Mc3r (121440873): melanocortin 3 receptor [K04201]
Mc4r (121438764): melanocortin 4 receptor [K04202]
Oprd1 (121448165): delta-type opioid receptor [K04213]
Oprk1 (121451573): kappa-type opioid receptor [K04214]
Oprm1 (121466476): mu-type opioid receptor [K04215]
Oprl1 (121440817): nociceptin receptor [K04216]
Tacr1 (121438280): tachykinin receptor 1 [K04222]
Tacr2 (121450875): tachykinin receptor 2 [K04223]
Tacr3 (121449406): tachykinin receptor 3 [K04224]
Adora1 (121445962): adenosine receptor A1 [K04265]
Adora2a (121445392): adenosine receptor A2a [K04266]
Adora2b (121456885): adenosine receptor A2b [K04267]
P2ry2 (121464051): P2Y purinoceptor 2 [K04269]
P2ry1 (121452938): P2Y purinoceptor 1 [K04270]
P2ry6 (121463848): P2Y purinoceptor 6 [K04272]
P2ry12 (121452984): P2Y purinoceptor 12 [K04298]
P2ry14 (121452985): P2Y purinoceptor 14 [K04299]
Prkacb (121451033): cAMP-dependent protein kinase catalytic subunit beta isoform X1 [K04345; EC 2.7.11.11]
Prkaca (121455756): cAMP-dependent protein kinase catalytic subunit alpha [K04345; EC 2.7.11.11]
Gng12 (121434081): guanine nucleotide-binding protein G(I)/G(S)/G(O) subunit gamma-12 [K04347]
Gng14 (121447130): putative guanine nucleotide-binding protein G(I)/G(S)/G(O) subunit gamma-14 [K04347]
Gnao1 (121446774): guanine nucleotide-binding protein G(o) subunit alpha isoform X1 [K04534]
121441334: guanine nucleotide-binding protein G(I)/G(S)/G(T) subunit beta-1-like [K04536]
121443529: guanine nucleotide-binding protein G(I)/G(S)/G(T) subunit beta-1 [K04536]
121448045: guanine nucleotide-binding protein G(I)/G(S)/G(T) subunit beta-1 [K04536]
Gnb2 (121445292): guanine nucleotide-binding protein G(I)/G(S)/G(T) subunit beta-2 [K04537]
Gnb4 (121452935): guanine nucleotide-binding protein subunit beta-4 isoform X1 [K04538]
Gnb5 (121466217): guanine nucleotide-binding protein subunit beta-5 [K04539]
Gng3 (121454312): guanine nucleotide-binding protein G(I)/G(S)/G(O) subunit gamma-3 [K04540]
121432656: guanine nucleotide-binding protein G(I)/G(S)/G(O) subunit gamma-4 [K04541]
Gng4 (121432753): guanine nucleotide-binding protein G(I)/G(S)/G(O) subunit gamma-4 [K04541]
Gng5 (121447724): guanine nucleotide-binding protein G(I)/G(S)/G(O) subunit gamma-5 [K04542]
121452966: guanine nucleotide-binding protein G(I)/G(S)/G(O) subunit gamma-5 [K04542]
Gng7 (121459792): guanine nucleotide-binding protein G(I)/G(S)/G(O) subunit gamma-7 [K04543]
Gng8 (121450195): guanine nucleotide-binding protein G(I)/G(S)/G(O) subunit gamma-8 [K04544]
Gng10 (121451544): guanine nucleotide-binding protein G(I)/G(S)/G(O) subunit gamma-10 [K04545]
121447476: guanine nucleotide-binding protein G(I)/G(S)/G(O) subunit gamma-11 [K04546]
Gng11 (121463435): guanine nucleotide-binding protein G(I)/G(S)/G(O) subunit gamma-11 [K04546]
121462469: guanine nucleotide-binding protein G(I)/G(S)/G(O) subunit gamma-13 [K04547]
Gng13 (121463952): guanine nucleotide-binding protein G(I)/G(S)/G(O) subunit gamma-13 [K04547]
Gngt1 (121463507): guanine nucleotide-binding protein G(T) subunit gamma-T1 [K04548]
Gngt2 (121456481): guanine nucleotide-binding protein G(I)/G(S)/G(O) subunit gamma-T2 [K04549]
Grm1 (121466446): metabotropic glutamate receptor 1 [K04603]
Grm5 (121457717): metabotropic glutamate receptor 5 isoform X1 [K04604]
Grm2 (121464523): metabotropic glutamate receptor 2 [K04605]
Grm4 (121435466): metabotropic glutamate receptor 4 [K04607]
Grm6 (121456673): metabotropic glutamate receptor 6 [K04608]
Grm7 (121434639): metabotropic glutamate receptor 7 [K04609]
Grm8 (121463509): metabotropic glutamate receptor 8 [K04610]
Gabbr1 (121435439): gamma-aminobutyric acid type B receptor [K04615]
Gabbr2 (121458339): gamma-aminobutyric acid type B receptor [K04615]
121434752: guanine nucleotide-binding protein G(i) subunit alpha-1 [K04630]
121437910: guanine nucleotide-binding protein G(i) subunit alpha-3 [K04630]
Gnai3 (121446778): guanine nucleotide-binding protein G(i) subunit alpha-3 [K04630]
121458947: guanine nucleotide-binding protein G(i) subunit alpha-1 [K04630]
Gnai2 (121464390): guanine nucleotide-binding protein G(i) subunit alpha-2 [K04630]
Gnas (121440830): guanine nucleotide-binding protein G(s) subunit alpha isoforms XLas isoform X1 [K04632]
121440831: neuroendocrine secretory protein 55-like [K04632]
Gnal (121438780): guanine nucleotide-binding protein G(olf) subunit alpha isoform X1 [K04633]
Gnaq (121454687): guanine nucleotide-binding protein G(q) subunit alpha [K04634]
Gna11 (121459559): guanine nucleotide-binding protein subunit alpha-11 [K04635]
Chrna3 (121438311): nicotinic acetylcholine receptor alpha-3 [K04805]
Chrna4 (121440824): nicotinic acetylcholine receptor alpha-4 [K04806]
Chrna6 (121462309): nicotinic acetylcholine receptor alpha-6 [K04808]
Chrna7 (121452420): nicotinic acetylcholine receptor alpha-7 [K04809]
Chrnb2 (121451113): nicotinic acetylcholine receptor beta-2 [K04813]
Chrnb4 (121438285): nicotinic acetylcholine receptor beta-4 [K04815]
Htr3a (121438327): 5-hydroxytryptamine receptor 3 [K04819]
Htr3b (121438371): 5-hydroxytryptamine receptor 3 [K04819]
Slc6a1 (121439496): solute carrier family 6 (neurotransmitter transporter, GABA) member 1 [K05034]
Slc6a2 (121447315): solute carrier family 6 (neurotransmitter transporter, noradrenalin) member 2 [K05035]
Slc6a3 (121433667): sodium-dependent dopamine transporter isoform X1 [K05036]
Slc6a4 (121456678): solute carrier family 6 (neurotransmitter transporter, serotonin) member 4 [K05037]
Slc6a9 (121448569): solute carrier family 6 (neurotransmitter transporter, glycine) member 5/9 [K05038]
Slc6a5 (121449203): solute carrier family 6 (neurotransmitter transporter, glycine) member 5/9 [K05038]
Slc6a11 (121439459): solute carrier family 6 (neurotransmitter transporter, GABA) member 11 [K05044]
Slc6a12 (121437241): solute carrier family 6 (neurotransmitter transporter, betaine/GABA) member 12 [K05045]
Slc6a13 (121435155): solute carrier family 6 (neurotransmitter transporter, GABA) member 13 [K05046]
Gabra3 (121440242): gamma-aminobutyric acid receptor subunit alpha [K05175]
121440443: gamma-aminobutyric acid receptor subunit alpha [K05175]
Gabra5 (121450531): gamma-aminobutyric acid receptor subunit alpha [K05175]
Gabra4 (121460724): gamma-aminobutyric acid receptor subunit alpha [K05175]
Gabra2 (121460835): gamma-aminobutyric acid receptor subunit alpha [K05175]
Gabra1 (121463719): gamma-aminobutyric acid receptor subunit alpha [K05175]
Gabra6 (121463907): gamma-aminobutyric acid receptor subunit alpha [K05175]
Gabrb3 (121446877): gamma-aminobutyric acid receptor subunit beta [K05181]
Gabrb1 (121460692): gamma-aminobutyric acid receptor subunit beta [K05181]
Gabrb2 (121463664): gamma-aminobutyric acid receptor subunit beta [K05181]
121440235: gamma-aminobutyric acid receptor subunit epsilon-like [K05185]
121440466: LOW QUALITY PROTEIN: gamma-aminobutyric acid receptor subunit epsilon-like [K05185]
Gabrg3 (121446436): gamma-aminobutyric acid receptor subunit gamma [K05186]
Gabrg1 (121460779): gamma-aminobutyric acid receptor subunit gamma [K05186]
Gabrg2 (121463752): gamma-aminobutyric acid receptor subunit gamma [K05186]
Gabrp (121464026): gamma-aminobutyric acid receptor subunit pi [K05189]
121458405: gamma-aminobutyric acid receptor subunit rho-1 [K05190]
Glra1 (121456657): glycine receptor subunit alpha-1 isoform X1 [K05193]
Glra3 (121462317): glycine receptor alpha-3 [K05195]
Glrb (121452908): glycine receptor subunit beta isoform X1 [K05196]
Gria1 (121456665): glutamate receptor 1 isoform X1 [K05197]
Gria2 (121452885): glutamate receptor 2 isoform X1 [K05198]
Gria3 (121439510): glutamate receptor 3 isoform X1 [K05199]
Gria4 (121451688): glutamate receptor 4 isoform X1 [K05200]
Grik1 (121465338): glutamate receptor, ionotropic kainate 1 [K05201]
Grik2 (121449276): glutamate receptor, ionotropic kainate 2 [K05202]
Grik3 (121448037): glutamate receptor, ionotropic kainate 3 [K05203]
Grik4 (121451797): glutamate receptor, ionotropic kainate 4 [K05204]
Grik5 (121450101): glutamate receptor, ionotropic kainate 5 [K05205]
Grin1 (121462706): glutamate receptor ionotropic, NMDA 1 isoform X1 [K05208]
Grin2a (121463917): glutamate receptor ionotropic, NMDA 2A [K05209]
Grin2b (121433987): glutamate receptor ionotropic, NMDA 2B [K05210]
Grin2c (121436304): glutamate receptor ionotropic, NMDA 2C [K05211]
Grin2d (121451796): glutamate receptor ionotropic, NMDA 2D [K05212]
Grin3a (121451752): glutamate receptor ionotropic, NMDA 3A [K05213]
Grin3b (121459511): glutamate receptor ionotropic, NMDA 3B [K05214]
P2rx2 (121446320): P2X purinoceptor 2 [K05216]
P2rx4 (121446233): P2X purinoceptor 4 [K05218]
P2rx5 (121456749): P2X purinoceptor 5 [K05219]
P2rx6 (121465028): P2X purinoceptor 6 [K05221]
Agrp (121446725): agouti related protein [K05231]
Tac1 (121463409): tachykinin 1 [K05239]
Tac3 (121462881): tachykinin 3 [K05240]
Tac4 (121456096): tachykinin 4 [K05241]
Slc1a1 (121454007): solute carrier family 1 (neuronal/epithelial high affinity glutamate transporter), member 1 [K05612]
Slc1a2 (121465672): excitatory amino acid transporter 2 isoform X1 [K05613]
Slc1a3 (121432952): excitatory amino acid transporter 1 [K05614]
Slc1a6 (121432371): solute carrier family 1 (high affinity glutamate/aspartate transporter), member 6 [K05617]
Slc1a7 (121448478): solute carrier family 1 (glutamate transporter), member 7 [K05618]
Drd5 (121436529): D(1B) dopamine receptor [K05840]
Plcb3 (121454560): 1-phosphatidylinositol 4,5-bisphosphate phosphodiesterase beta-3 [K05858; EC 3.1.4.11]
Plcb1 (121460033): 1-phosphatidylinositol 4,5-bisphosphate phosphodiesterase beta-1 isoform X1 [K05858; EC 3.1.4.11]
Plcb4 (121460541): 1-phosphatidylinositol 4,5-bisphosphate phosphodiesterase beta-4 isoform X1 [K05858; EC 3.1.4.11]
Plcb2 (121465646): 1-phosphatidylinositol 4,5-bisphosphate phosphodiesterase beta-2 isoform X1 [K05858; EC 3.1.4.11]
Gnb3 (121437224): guanine nucleotide-binding protein G(I)/G(S)/G(T) subunit beta-3 [K07825]
Gng2 (121438645): guanine nucleotide-binding protein G(I)/G(S)/G(O) subunit gamma-2 [K07826]
Adcy1 (121459308): adenylate cyclase type 1 [K08041; EC 4.6.1.1]
Adcy2 (121433645): adenylate cyclase type 2 [K08042; EC 4.6.1.1]
121439713: adenylate cyclase 3 [K08043; EC 4.6.1.1]
121439725: adenylate cyclase 3 [K08043; EC 4.6.1.1]
Adcy4 (121434995): adenylate cyclase type 4 [K08044; EC 4.6.1.1]
Adcy5 (121461694): adenylate cyclase type 5 [K08045; EC 4.6.1.1]
Adcy6 (121441427): adenylate cyclase type 6 isoform X1 [K08046; EC 4.6.1.1]
Adcy7 (121446853): adenylate cyclase type 7 [K08047; EC 4.6.1.1]
Adcy8 (121461516): adenylate cyclase type 8 isoform X1 [K08048; EC 4.6.1.1]
Adcy9 (121463621): adenylate cyclase type 9 isoform X1 [K08049; EC 4.6.1.1]
Slc18a2 (121454285): synaptic vesicular amine transporter [K08155]
Slc18a1 (121462875): chromaffin granule amine transporter [K08155]
P2ry11 (121451356): P2Y purinoceptor 11 [K08387]
P2ry13 (121452986): P2Y purinoceptor 13 [K08388]
Slc17a7 (121447312): MFS transporter, ACS family, solute carrier family 17 (sodium-dependent inorganic phosphate cotransporter), member 6/7/8 [K12302]
Slc17a6 (121451483): MFS transporter, ACS family, solute carrier family 17 (sodium-dependent inorganic phosphate cotransporter), member 6/7/8 [K12302]
Slc17a8 (121461058): MFS transporter, ACS family, solute carrier family 17 (sodium-dependent inorganic phosphate cotransporter), member 6/7/8 [K12302]
Slc17a9 (121440841): MFS transporter, ACS family, solute carrier family 17 (sodium-dependent inorganic phosphate cotransporter), member 9 [K12303]
Slc5a7 (121450989): solute carrier family 5 (high affinity choline transporter), member 7 [K14387]
Slc18a3 (121455230): MFS transporter, DHA1 family, solute carrier family 18 (vesicular acetylcholine transporter), member A3 [K14636]
Slc32a1 (121459977): solute carrier family 32 (vesicular inhibitory amino acid transporter) [K15015]
Pdyn (121460279): proenkephalin B (prodynorphin) [K15840]
Prkcb (121458065): protein kinase C beta type [K19662; EC 2.7.11.13]
Prkcg (121449728): protein kinase C gamma type [K19663; EC 2.7.11.13]
Ogfr (121440896): opioid growth factor receptor [K27951]
Ogfrl1 (121450615): opioid growth factor receptor [K27951]
